FMN biosynthesis in Pilibacter termitis

Class: Cofactor biosynthesis. Proteins placed by automatic annotation (unreviewed entries).

Sub-pathway: FMN from riboflavin (ATP route)
Step 1 of 1: riboflavin kinase (EC 2.7.1.26); FAD synthase (EC 2.7.7.2). Genes: SAMN02745116_00576 (A0A1T4L9Y2)
  riboflavin + ATP = FMN + ADP + H(+) [RHEA:14357]
  FMN + ATP + H(+) = FAD + diphosphate [RHEA:17237]
